Fatty acid beta-oxidation in Halosimplex litoreum

Class: Lipid metabolism. Proteins placed by automatic annotation (unreviewed entries).

Other members. Genes: I7X12_18060 (A0A7T3FXT1)
